# Protein homeostasis > ubiquitin-proteasome system > membrane-associated protein degradation > CDC48-NPL4-UFD1 chaperone complex > component NPL4

Organism: Selaginella moellendorffii
Source: MapMan bin assignment (PLAZA 5.0)

Genes assigned to this bin (1):
- SMO011G0024

Identifier: 19.2.4.1.3
Parent bin: Protein homeostasis > ubiquitin-proteasome system > membrane-associated protein degradation > CDC48-NPL4-UFD1 chaperone complex
